Organism: Halarcobacter anaerophilus. Proteins placed by automatic annotation (unreviewed entries).

Other members. Genes: CRV06_10760 (A0A4Q0XXC0)

Pathway: phosphatidylethanolamine biosynthesis (phospholipid metabolism) in Halarcobacter anaerophilus.
